One subsystem of Lelliottia_amnigena_S3_bc3_testmultiplegenomes (TheMEMOLab/SalmonMicrobialGenomeAtlas_SMGA), a genome-scale metabolic model of Lelliottia amnigena: 8 reactions and 6 genes.

reaction | equation | compartment | EC | gene rule | PMID
4-amino-2-methyl-5-phosphomethylpyrimidine synthetase | 5-amino-1-(5-phospho-D-ribosyl)imidazole + H2O + NAD+ => 4-Amino-2-methyl-5-phosphomethylpyrimidine + 2 Formate + 3 H+ + NADH | cytosol | - | Lelliottia_amnigena_S3_bc3__testmultiplegenomes.RAST.CDS.2773 | -
phosphomethylpyrimidine kinase | 4-Amino-2-methyl-5-phosphomethylpyrimidine + ATP => 2-Methyl-4-amino-5-hydroxymethylpyrimidine diphosphate + ADP | cytosol | 2.7.4.7 | Lelliottia_amnigena_S3_bc3__testmultiplegenomes.RAST.CDS.892 | -
thiamine-phosphate diphosphorylase | 2-Methyl-4-amino-5-hydroxymethylpyrimidine diphosphate + 4-Methyl-5-(2-phosphoethyl)-thiazole + H+ => Diphosphate + Thiamin monophosphate | cytosol | 2.5.1.3 | Lelliottia_amnigena_S3_bc3__testmultiplegenomes.RAST.CDS.2772 | -
thiamine-phosphate kinase | ATP + Thiamin monophosphate => ADP + Thiamine diphosphate | cytosol | 2.7.4.16 | Lelliottia_amnigena_S3_bc3__testmultiplegenomes.RAST.CDS.3472 | -
4-amino-2-methyl-5-phosphomethylpyrimidine synthetase | 5-amino-1-(5-phospho-D-ribosyl)imidazole + S-Adenosyl-L-methionine => 4-Amino-2-methyl-5-phosphomethylpyrimidine + carbon monoxide + 5-Deoxyadenosine + Formate + 2 H+ + L-methionine | cytosol | - | Lelliottia_amnigena_S3_bc3__testmultiplegenomes.RAST.CDS.2773 | -
hydroxyethylthiazole kinase | 4-Methyl-5-(2-hydroxyethyl)-thiazole + ATP => 4-Methyl-5-(2-phosphoethyl)-thiazole + ADP + H+ | cytosol | 2.7.1.50 | Lelliottia_amnigena_S3_bc3__testmultiplegenomes.RAST.CDS.893 | -
hydroxymethylpyrimidine kinase (ATP) | 4-Amino-5-hydroxymethyl-2-methylpyrimidine + ATP => 4-Amino-2-methyl-5-phosphomethylpyrimidine + ADP + H+ | cytosol | 2.7.1.49 | Lelliottia_amnigena_S3_bc3__testmultiplegenomes.RAST.CDS.892 | -
thiamine kinase | ATP + Thiamin => ADP + H+ + Thiamin monophosphate | cytosol | 2.7.1.89 | Lelliottia_amnigena_S3_bc3__testmultiplegenomes.RAST.CDS.4245 | -

Subsystem: Thiamine metabolism